Organism: Marinobacter lutaoensis. Proteins placed by automatic annotation (unreviewed entries).

Member: pyrroloquinoline-quinone synthase (EC 1.3.3.11). Genes: pqqC (BTO32_11700, A0A1V2DSF0)
  6-(2-amino-2-carboxyethyl)-7,8-dioxo-1,2,3,4,7,8-hexahydroquinoline-2,4-dicarboxylate + 3 O2 = pyrroloquinoline quinone + 2 H2O2 + 2 H2O + H(+) [RHEA:10692]
Member: PqqA peptide cyclase (EC 1.21.98.4). Genes: pqqE (BTO32_11690, A0A1V2DRI5)
  [PQQ precursor protein] + S-adenosyl-L-methionine = E-Y cross-linked-[PQQ precursor protein] + 5'-deoxyadenosine + L-methionine + H(+) [RHEA:56836]
Other members. Genes: pqqD (BTO32_11695, A0A1V2DRI8), pqqB (BTO32_11705, A0A1V2DRT8), pqqA (BTO32_11710, A0A1V2DSF7)

Pathway: pyrroloquinoline quinone biosynthesis (cofactor biosynthesis) in Marinobacter lutaoensis.
